Glycine, serine and threonine metabolism in Natronomonas pharaonis DSM 2160
Subsystem of KBase model GCF_000026045.1, a genome-scale metabolic model of Natronomonas pharaonis DSM 2160. It holds 18 reactions and 21 genes.
The model file names no subsystems; reactions are grouped by the subsystem or pathway that their identifiers have in BiGG, VMH, KEGG or MetaCyc, so a group may be only a fragment of its pathway.

reaction | equation | compartment | EC | gene rule | PMID
ATP:L-aspartate 4-phosphotransferase | ATP + L-Aspartate <-> ADP + 4-Phospho-L-aspartate | cytosol | 2.7.2.4 | NP_RS01405 | -
L-Aspartate-4-semialdehyde:NADP+ oxidoreductase (phosphorylating) | NADPH + H+ + 4-Phospho-L-aspartate -> NADP + Phosphate + L-Aspartate4-semialdehyde | cytosol | 1.2.1.11 | asd [NP_RS04925] | -
L-Homoserine:NAD+ oxidoreductase | NAD + L-Homoserine <-> NADH + H+ + L-Aspartate4-semialdehyde | cytosol | 1.1.1.3 | NP_RS00760 | -
L-Homoserine:NADP+ oxidoreductase | NADP + L-Homoserine <-> NADPH + H+ + L-Aspartate4-semialdehyde | cytosol | 1.1.1.3 | NP_RS00760 | -
ATP:(R)-glycerate 3-phosphotransferase | ATP + Glycerate <-> ADP + H+ + 3-Phosphoglycerate | cytosol | 2.7.1.31 | NP_RS02915 | -
3-Phospho-D-glycerate:NAD+ 2-oxidoreductase | NAD + 3-Phosphoglycerate <-> NADH + H+ + 3-Phosphonooxypyruvate | cytosol | 1.1.1.95 | serA [NP_RS00685] | -
ATP:L-homoserine O-phosphotransferase | ATP + L-Homoserine <-> ADP + H+ + O-Phospho-L-homoserine | cytosol | 2.7.1.39 | NP_RS11170 | -
O-phospho-L-homoserine phosphate-lyase (adding water;L-threonine-forming) | H2O + O-Phospho-L-homoserine -> Phosphate + L-Threonine | cytosol | 4.2.3.1, 4.2.99.2 | thrC [NP_RS12985] and thrC [NP_RS11015] and NP_RS04075 | -
L-threonine ammonia-lyase (2-oxobutanoate-forming) | L-Threonine -> NH3 + 2-Oxobutyrate | cytosol | 4.3.1.19 | ilvA [NP_RS02700] | -
L-threonine acetaldehyde-lyase (glycine-forming) | L-Threonine -> Glycine + Acetaldehyde | cytosol | 4.1.2.5 | - | -
5,10-Methylenetetrahydrofolate:glycine hydroxymethyltransferase | H2O + Glycine + 5-10-Methylenetetrahydrofolate <-> L-Serine + Tetrahydrofolate | cytosol | 2.1.2.1 | glyA [NP_RS05070] | -
L-Serine:pyruvate aminotransferase | Pyruvate + L-Serine <-> L-Alanine + Hydroxypyruvate | cytosol | 2.6.1.51 | NP_RS06355 | -
L-serine hydro-lyase [adding 1-C-(indol-3-yl)glycerol 3-phosphate; L-tryptophan and glyceraldehyde-3-phosphate-forming] | L-Serine + Indoleglycerol phosphate -> H2O + L-Tryptophan + Glyceraldehyde3-phosphate | cytosol | 4.2.1.20 | trpB [NP_RS07835] and trpA [NP_RS07830] | -
S-aminomethyldihydrolipoylprotein:(6S)-tetrahydrofolate aminomethyltransferase (ammonia-forming) | Tetrahydrofolate + S-Aminomethyldihydrolipoylprotein -> NH3 + 5-10-Methylenetetrahydrofolate + Dihydrolipolprotein | cytosol | 2.1.2.10 | gcvT [NP_RS11760] and gcvH [NP_RS11755] | -
dihydrolipoylprotein:NAD+ oxidoreductase | NAD + Dihydrolipolprotein <-> NADH + H+ + Lipoylprotein | cytosol | 1.8.1.4 | lpdA [NP_RS00260] or gcvH [NP_RS11755] or (gcvPA [NP_RS11350] and gcvH [NP_RS11755] and gcvPB [NP_RS11345]) | -
glycine:lipoylprotein oxidoreductase (decarboxylating and acceptor-aminomethylating) | Glycine + H+ + Lipoylprotein -> CO2 + S-Aminomethyldihydrolipoylprotein | cytosol | 1.4.4.2 | gcvPB [NP_RS11345] or gcvPA [NP_RS11350] | -
O-phospho-L-serine phosphohydrolase | H2O + phosphoserine -> Phosphate + L-Serine | cytosol | 3.1.3.3 | serB [NP_RS00690] and NP_RS10035 | -
L-cystathionine cysteine-lyase (deaminating; 2-oxobutanoate-forming) | H2O + Cystathionine -> NH3 + L-Cysteine + 2-Oxobutyrate | cytosol | 4.4.1.1 | NP_RS11690 | -